Organism: Magnolia biondii
Source: MapMan bin assignment (PLAZA 5.0)

Genes assigned to this bin (3):
- MBI16_g20889_MAGBIO
- MBI16_g20890_MAGBIO
- MBI16_g26723_MAGBIO

MapMan bin: Carbohydrate metabolism > gluconeogenesis > phosphoenolpyruvate carboxykinase
Identifier: 3.10.1
Parent bin: Carbohydrate metabolism > gluconeogenesis
